L-serine biosynthesis in Methylorubrum salsuginis

Class: Amino-acid biosynthesis. Proteins placed by automatic annotation (unreviewed entries).

Sub-pathway: L-serine from 3-phospho-D-glycerate
Step 1 of 3: phosphoglycerate dehydrogenase (EC 1.1.1.95); 2-oxoglutarate reductase (EC 1.1.1.399). Genes: SAMN04488125_116113 (A0A1I4I7M2)
  (2R)-3-phosphoglycerate + NAD(+) = 3-phosphooxypyruvate + NADH + H(+) [RHEA:12641]
  (R)-2-hydroxyglutarate + NAD(+) = 2-oxoglutarate + NADH + H(+) [RHEA:49612]
Step 2 of 3: phosphoserine transaminase (EC 2.6.1.52). Genes: SAMN04488125_116112 (A0A1I4I9C4)
  O-phospho-L-serine + 2-oxoglutarate = 3-phosphooxypyruvate + L-glutamate [RHEA:14329]
Step 3 of 3: phosphoserine phosphatase (EC 3.1.3.3). Genes: SAMN04488125_105208 (A0A1I4D5I4)
  O-phospho-D-serine + H2O = D-serine + phosphate [RHEA:24873]
  O-phospho-L-serine + H2O = L-serine + phosphate [RHEA:21208]
